# Galactose metabolism - Halalkalicoccus jeotgali
KEGG pathway hje00052
Organism: Halalkalicoccus jeotgali (Prokaryotes > Archaea > Methanobacteriota > Halalkalicoccus)
The steps and any description are KEGG's general ones. This genome's genes are matched to them by orthology.
Class: Metabolism > Carbohydrate metabolism

Reactions:
- UDP-alpha-D-galactose <=> UDP-glucose. UDP-glucose <=> UDP-alpha-D-galactose (R00291, EC 5.1.3.2). Catalysed by UDP-glucose 4-epimerase: HacjB3_02390, HacjB3_02545, HacjB3_03090, HacjB3_03415.
- D-Galactonate => 2-Dehydro-3-deoxy-D-galactonate. D-Galactonate <=> 2-Dehydro-3-deoxy-D-galactonate + H2O (R03033, EC 4.2.1.140, 4.2.1.6). Catalysed by galactonate dehydratase: HacjB3_07855, HacjB3_09680; gluconate/galactonate dehydratase: HacjB3_02665, HacjB3_13980, HacjB3_16911.
- D-Tagatose 1,6-bisphosphate <=> Glycerone phosphate + D-Glyceraldehyde 3-phosphate (R01069, EC 4.1.2.40). Catalysed by tagatose 1,6-diphosphate aldolase GatY/KbaY: HacjB3_15841.
- Lactose => alpha-D-Glucose + D-Galactose. Lactose + H2O <=> alpha-D-Glucose + D-Galactose (R01678, EC 3.2.1.23). Catalysed by beta-galactosidase: HacjB3_16721, HacjB3_16966.
- alpha-D-Glucose <=> alpha-D-Glucose 6-phosphate. ATP + alpha-D-Glucose <=> ADP + alpha-D-Glucose 6-phosphate (R01786, EC 2.7.1.2). Catalysed by glucokinase: HacjB3_15115.
- Galactan => D-Galactose. Galactan + H2O <=> D-Galactose + Galactan (R01105, EC 3.2.1.23). Catalysed by beta-galactosidase: HacjB3_16721, HacjB3_16966.
- Sucrose => D-Glucose + D-Fructose. Sucrose + H2O <=> D-Fructose + D-Glucose (R00801, EC 3.2.1.10, 3.2.1.20, 3.2.1.26). Catalysed by oligo-1,6-glucosidase: HacjB3_03370; alpha-glucosidase: HacjB3_16901; beta-fructofuranosidase: HacjB3_04710.
- Raffinose => Melibiose. Raffinose + H2O <=> Melibiose + D-Fructose (R02410, EC 3.2.1.26). Catalysed by beta-fructofuranosidase: HacjB3_04710.
- Stachyose => D-Gal alpha 1->6D-Gal alpha 1->6D-Glucose. Stachyose + H2O <=> D-Gal alpha 1->6D-Gal alpha 1->6D-Glucose + D-Fructose (R03635, EC 3.2.1.26). Catalysed by beta-fructofuranosidase: HacjB3_04710.
- D-Glucose 1-phosphate <=> alpha-D-Glucose 6-phosphate (R00959, EC 5.4.2.2). Catalysed by phosphomannomutase / phosphoglucomutase: HacjB3_00255.

Other genes on the map:
- HacjB3_03200: oxidoreductase domain protein [K28892; EC 1.1.1.376]
- HacjB3_14395: PfkB domain protein [K28886; EC 2.7.1.178, 2.7.1.58]
